GDP-L-fucose biosynthesis via de novo pathway in Mycobacterium florentinum

Class: Nucleotide-sugar biosynthesis. Proteins placed by automatic annotation (unreviewed entries).

Sub-pathway: GDP-L-fucose from GDP-alpha-D-mannose
Step 2 of 2: GDP-L-fucose synthase (EC 1.1.1.271). Genes: fcl (AWC05_19495, A0A1X1UAN9)
  GDP-beta-L-fucose + NADP(+) = GDP-4-dehydro-alpha-D-rhamnose + NADPH + H(+) [RHEA:18885]
